One carbon pool by folate - Arsenophonus sp. aPb
KEGG pathway arse00670
Organism: Arsenophonus sp. aPb (Prokaryotes > Bacteria > Enterobacteria > Arsenophonus)
Derived from the reference map by orthology, which does not show that the pathway is active here.
Only part of this genome's gene assignments is listed here.
Class: Metabolism > Metabolism of cofactors and vitamins

C1-unit interconversion, prokaryotes (module M00140, partly present):
1. Tetrahydrofolate <=> 5,10-Methylenetetrahydrofolate. 5,10-Methylenetetrahydrofolate + Glycine + H2O <=> Tetrahydrofolate + L-Serine (R00945, EC 2.1.2.1). Catalysed by glycine hydroxymethyltransferase: glyA (QE177_09810).
2. 5,10-Methylenetetrahydrofolate <=> 5,10-Methenyltetrahydrofolate. 5,10-Methylenetetrahydrofolate + NADP+ <=> 5,10-Methenyltetrahydrofolate + NADPH (R01220, EC 1.5.1.5). Catalysed by methylenetetrahydrofolate dehydrogenase (NADP+) / methenyltetrahydrofolate cyclohydrolase: folD (QE177_10980).
3. 5,10-Methenyltetrahydrofolate <=> 10-Formyltetrahydrofolate. 5,10-Methenyltetrahydrofolate + H2O <=> 10-Formyltetrahydrofolate + H+ (R01655, EC 3.5.4.9). Catalysed by methylenetetrahydrofolate dehydrogenase (NADP+) / methenyltetrahydrofolate cyclohydrolase: folD.
4. 10-Formyltetrahydrofolate <=> Tetrahydrofolate. Reaction R00943.

Further reactions:
* L-Cystathionine => L-Cysteine. L-Cystathionine + H2O <=> L-Cysteine + Ammonia + 2-Oxobutanoate (R01001, EC 4.4.1.1). Catalysed by cystathionine gamma-lyase: QE177_03380.
* L-Methionine => S-Adenosyl-L-methionine. Orthophosphate + Diphosphate + S-Adenosyl-L-methionine <=> ATP + L-Methionine + H2O (R00177, EC 2.5.1.6). Catalysed by S-adenosylmethionine synthetase: metK (QE177_10795).
* Tetrahydrofolate <=> 5,10-Methylenetetrahydrofolate. [Protein]-S8-aminomethyldihydrolipoyllysine + Tetrahydrofolate <=> Dihydrolipoylprotein + 5,10-Methylenetetrahydrofolate + Ammonia (R04125, EC 2.1.2.10). Catalysed by glycine cleavage system T protein (aminomethyltransferase): gcvT (QE177_10490).
* Dihydrofolate <=> Tetrahydrofolate. Tetrahydrofolate + NAD+ <=> Dihydrofolate + NADH + H+ (R00936, EC 1.5.1.3). Catalysed by dihydrofolate reductase: folA (QE177_02385).
* Dihydrofolate <=> Tetrahydrofolate. Tetrahydrofolate + NADP+ <=> Dihydrofolate + NADPH + H+ (R00939, EC 1.5.1.3). Catalysed by dihydrofolate reductase: folA.
* 5,10-Methenyltetrahydrofolate => Folinic acid. Folinic acid <=> 5,10-Methenyltetrahydrofolate + H2O (R02300, EC 2.1.2.10). Catalysed by glycine cleavage system T protein (aminomethyltransferase): gcvT.
* 5,10-Methenyltetrahydrofolate => Tetrahydrofolate. 5'-Phosphoribosylglycinamide + 5,10-Methenyltetrahydrofolate + H2O <=> 5'-Phosphoribosyl-N-formylglycinamide + Tetrahydrofolate (R04326, EC 2.1.2.2). Catalysed by phosphoribosylglycinamide formyltransferase 1: purN (QE177_07875).
* 10-Formyltetrahydrofolate => Tetrahydrofolate. 10-Formyltetrahydrofolate + H2O <=> Formate + Tetrahydrofolate (R00944, EC 3.5.1.10). Catalysed by formyltetrahydrofolate deformylase: purU (QE177_07355).
* 10-Formyltetrahydrofolate <=> Tetrahydrofolate. 10-Formyltetrahydrofolate + 5'-Phosphoribosylglycinamide <=> Tetrahydrofolate + 5'-Phosphoribosyl-N-formylglycinamide (R04325, EC 2.1.2.2). Catalysed by phosphoribosylglycinamide formyltransferase 1: purN.
* 10-Formyltetrahydrofolate <=> Tetrahydrofolate. 10-Formyltetrahydrofolate + 1-(5'-Phosphoribosyl)-5-amino-4-imidazolecarboxamide <=> Tetrahydrofolate + 1-(5'-Phosphoribosyl)-5-formamido-4-imidazolecarboxamide (R04560, EC 2.1.2.3). Catalysed by phosphoribosylaminoimidazolecarboxamide formyltransferase / IMP cyclohydrolase: purH (QE177_13515).
* Folate => Tetrahydrofolate. Tetrahydrofolate + 2 NAD+ <=> Folate + 2 NADH + 2 H+ (R00937, EC 1.5.1.3). Catalysed by dihydrofolate reductase: folA.
* Folate => Tetrahydrofolate. Tetrahydrofolate + 2 NADP+ <=> Folate + 2 NADPH + 2 H+ (R00940, EC 1.5.1.3). Catalysed by dihydrofolate reductase: folA.
* Folate <=> Dihydrofolate. Dihydrofolate + NAD+ <=> Folate + NADH + H+ (R02235, EC 1.5.1.3). Catalysed by dihydrofolate reductase: folA.
* Folate <=> Dihydrofolate. Dihydrofolate + NADP+ <=> Folate + NADPH + H+ (R02236, EC 1.5.1.3). Catalysed by dihydrofolate reductase: folA.

Other genes on the map:
* lpdA (QE177_10585): dihydrolipoyl dehydrogenase [K00382; EC 1.8.1.4]
